Bacterial invasion of epithelial cells - Eulemur rufifrons (Bennett's brown lemur)
KEGG pathway eruf05100
Organism: Eulemur rufifrons (Bennett's brown lemur) (Eukaryotes > Animals > Mammals > Primates)
Derived from the reference map by orthology, which does not show that the pathway is active here.
Only part of this genome's gene assignments is listed here.
Class: Human Diseases > Infectious disease: bacterial

[Interactions and regulation (reference wiring, genes placed by orthology)]
- CDH1 activates CTNNB1.
- CTNNB1 is linked to CTNNA3/CTNNA1/CTNNA2 and ARHGAP10 (relation type not given).
- ARHGAP10 activates ACTG1/ACTB.
- CBL ubiquitinates MET.
- MET phosphorylates GAB1.
- GAB1 activates PIK3R2 group (PIK3R2, PIK3R1, PIK3CA, PIK3CB, PIK3CD, 138390622 [PIK3R1_2_3]) and CRK/CRKL.
- PIK3R2 group activates CDC42.
- CDC42 activates WASL.
- WASL activates ACTR2 group (ACTR2, ACTR3B, ACTR3, ARPC5, ARPC5L, ARPC4, ARPC3, ARPC1B, ARPC1A, ARPC2).
- ACTR2 group activates ACTG1/ACTB.
- CRK/CRKL activates DOCK1.
- DOCK1 activates RAC1.
- RAC1 activates WASF1/WASF2.
- WASF1/WASF2 activates ACTR2 group.
- SRC activates CTTN/HCLS1 and PTK2.
- CTTN/HCLS1 activates DNM1/DNM3/DNM2.
- PTK2 activates BCAR1.
- BCAR1 phosphorylates PXN.
- PXN activates ACTG1/ACTB.
- FN1 activates ITGA5/ITGB1.
- ITGA5/ITGB1 activates ILK.
- ILK phosphorylates PXN.
- ARHGEF26 activates RHOG/138378165 [RHOG].
- RHOG/138378165 [RHOG] activates ELMO1/ELMO2/ELMO3.
- ELMO1/ELMO2/ELMO3 activates DOCK1.
- RHOA/138383971 [RHOA] activates ACTG1/ACTB.
- VCL activates ACTG1/ACTB.

[Genes]
- PIK3CA (138386476): phosphatidylinositol-4,5-bisphosphate 3-kinase catalytic subunit alpha/beta/delta [K00922; EC 2.7.1.153]
- PIK3CB (138386643): phosphatidylinositol-4,5-bisphosphate 3-kinase catalytic subunit alpha/beta/delta [K00922; EC 2.7.1.153]
- PIK3CD (138390436): phosphatidylinositol-4,5-bisphosphate 3-kinase catalytic subunit alpha/beta/delta [K00922; EC 2.7.1.153]
- DNM1 (138388504): dynamin 1/3 [K01528; EC 3.6.5.5]
- DNM3 (138389761): dynamin 1/3 [K01528; EC 3.6.5.5]
- CTNNB1 (138388100): catenin beta 1 [K02105]
- PIK3R2 (138388382): phosphoinositide-3-kinase regulatory subunit alpha/beta/delta [K02649]
- 138390622: phosphoinositide-3-kinase regulatory subunit alpha/beta/delta [K02649]
- PIK3R1 (138398271): phosphoinositide-3-kinase regulatory subunit alpha/beta/delta [K02649]
- RAC1 (138394525): Ras-related C3 botulinum toxin substrate 1 [K04392]
- CDC42 (138389216): cell division control protein 42 [K04393]
- CRK (138392615): C-crk adapter molecule crk [K04438]
- CRKL (138401670): C-crk adapter molecule crk [K04438]
- 138383971: Ras homolog gene family, member A [K04513]
- RHOA (138388160): Ras homolog gene family, member A [K04513]
- CLTB (138388287): clathrin light chain B [K04645]
- CLTC (138392050): clathrin heavy chain [K04646]
- CLTCL1 (138401534): clathrin heavy chain [K04646]
- CBL (138383769): E3 ubiquitin-protein ligase CBL [K04707; EC 2.3.2.27]
- MET (138377591): proto-oncogene tyrosine-protein kinase Met [K05099; EC 2.7.10.1]
- CDH1 (138373957): cadherin 1, type 1, E-cadherin [K05689]
- CTNNA3 (138376322): catenin alpha [K05691]
- CTNNA1 (138392892): catenin alpha [K05691]
- CTNNA2 (138399420): catenin alpha [K05691]
- ACTG1 (138392272): actin beta/gamma 1 [K05692]
- ACTB (138394537): actin beta/gamma 1 [K05692]
- VCL (138376440): vinculin [K05700]
- SRC (138401091): tyrosine-protein kinase Src [K05704; EC 2.7.10.2]
- FN1 (138391457): fibronectin 1 [K05717]
- ITGB1 (138375272): integrin beta 1 [K05719]
- PTK2 (138382002): focal adhesion kinase 1 [K05725; EC 2.7.10.2]
- BCAR1 (138373924): breast cancer anti-estrogen resistance 1 [K05726]
- WASF2 (138390541): WAS protein family, member 2 [K05748]
- WASF1 (138395404): WAS protein family, member 1 [K05753]
- ARPC5 (138375605): actin related protein 2/3 complex, subunit 5 [K05754]
- ARPC5L (138387569): actin related protein 2/3 complex, subunit 5 [K05754]
- ARPC4 (138388274): actin related protein 2/3 complex, subunit 4 [K05755]
- ARPC3 (138401549): actin related protein 2/3 complex, subunit 3 [K05756]
- ARPC1B (138394501): actin related protein 2/3 complex, subunit 1A/1B [K05757]
- ARPC1A (138394502): actin related protein 2/3 complex, subunit 1A/1B [K05757]
- ARPC2 (138390667): actin related protein 2/3 complex, subunit 2 [K05758]
- PXN (138401451): paxillin [K05760]
- CTTN (138385381): cortactin [K06106]
- HCLS1 (138386333): cortactin [K06106]
- ILK (138385203): integrin-linked kinase [K06272; EC 2.7.11.1]
- CAV1 (138376857): caveolin 1 [K06278]
- SHC1 (138390807): SHC-transforming protein 1 [K06279]
- ITGA5 (138397511): integrin alpha 5 [K06484]
- 138378165: Ras homolog gene family, member G [K07863]
- RHOG (138384039): Ras homolog gene family, member G [K07863]
- GAB1 (138398676): GRB2-associated-binding protein 1 [K09593]
- ELMO1 (138376890): engulfment and cell motility protein 1 [K12366]
- CAV2 (138377306): caveolin 2 [K12958]
- CAV3 (138387019): caveolin 3 [K12959]
- DOCK1 (138376485): dedicator of cytokinesis protein 1 [K13708]
- MAD2L2 (138390452): mitotic spindle assembly checkpoint protein MAD2B [K13728]
- ARHGAP10 (138399147): Rho GTPase-activating protein 10 [K13736]
- SEPTIN1 (138394139): septin 1 [K13737]
- CD2AP (138395105): CD2-associated protein [K13738]
- ARHGEF26 (138388014): Rho guanine nucleotide exchange factor 26 [K13744]
- SEPTIN9 (138392249): septin 3/9/12 [K16938]
- SEPTIN12 (138394081): septin 3/9/12 [K16938]
- SEPTIN11 (138374659): septin 6/8/11 [K16939]
- SEPTIN6 (138379142): septin 6/8/11 [K16939]
- SEPTIN8 (138392871): septin 6/8/11 [K16939]
- SEPTIN2 (138395820): septin 2 [K16942]
- ACTR2 (138400214): actin-related protein 2 [K17260]
- SHC2 (138374123): SHC-transforming protein 2 [K17447]
- SHC3 (138387115): SHC-transforming protein 3 [K17448]
- SHC4 (138376166): SHC-transforming protein 4 [K17449]
- ACTR3B (138376800): actin-related protein 3 [K18584]
- ACTR3 (138386761): actin-related protein 3 [K18584]
- ELMO2 (138401154): engulfment and cell motility protein 2 [K18985]
- ELMO3 (138373983): engulfment and cell motility protein 3 [K19241]
- DNM2 (138389757): dynamin 2 [K23484; EC 3.6.5.5]
- WASL (138377116): neural Wiskott-Aldrich syndrome protein [K23612]
